Organism: Antrihabitans cavernicola. Proteins placed by automatic annotation (unreviewed entries).

Sub-pathway: ppGpp from GTP
Step 1 of 2: GTP diphosphokinase (EC 2.7.6.5). Genes: FOY51_08725 (A0A5A7SFL7)
  GTP + ATP = guanosine 3'-diphosphate 5'-triphosphate + AMP [RHEA:22088]

Pathway: ppGpp biosynthesis (purine metabolism) in Antrihabitans cavernicola.
